Organism: Chlorocebus sabaeus
Source: Rat Genome Database Pathway Ontology annotations
Evidence codes: ISO sequence orthology

Genes annotated directly (8):
- WNT9A (Wnt family member 9A): ISO PMID:18772397
- AXIN1 (axin 1): ISO PMID:18432252
- LRP5 (LDL receptor related protein 5): ISO PMID:18432252
- AXIN2 (axin 2): ISO PMID:18432252
- TCF7L2 (transcription factor 7 like 2): ISO PMID:18772397
- APC: ISO PMID:18432252
- MAP3K1 (mitogen-activated protein kinase kinase kinase 1): ISO PMID:20128690
- CTNNB1 (catenin beta 1): ISO PMID:18432252

Pathway: altered Wnt signaling, canonical pathway
A canonical Wnt signaling pathway that deviates from what its normal course should be. Mutations in core components of the canonical pathway have been implicated in several types of cancer as well as diseases other than cancer.
Identifier: PW:0000599
Parent terms: is a Wnt signaling, canonical pathway; is a altered Wnt signaling pathway
